Organism: Streptococcus symci. Proteins placed by automatic annotation (unreviewed entries).

Sub-pathway: AMP from ADP
Step 1 of 1: adenylate kinase (EC 2.7.4.3). Genes: adk (FJN11_01000, A0A501PDU2)
  AMP + ATP = 2 ADP [RHEA:12973]

Sub-pathway: AMP from adenine
Step 1 of 1: adenine phosphoribosyltransferase (EC 2.4.2.7). Genes: apt (FJN11_02385, A0A501PDE7)
  AMP + diphosphate = 5-phospho-alpha-D-ribose 1-diphosphate + adenine [RHEA:16609]

Pathway: AMP biosynthesis via salvage pathway (purine metabolism) in Streptococcus symci.
